Nitrogen metabolism in Lodderomyces parapsilosis CDC317

Class: Energy metabolism. Proteins placed by automatic annotation (unreviewed entries).

Member: glutamate synthase (NADH) (EC 1.4.1.14). Genes: CPAR2_206810 (G8BCP3)
  2 L-glutamate + NAD(+) = L-glutamine + 2-oxoglutarate + NADH + H(+) [RHEA:13753]
